# Martinez-Frias Syndrome

Organism: Mus musculus
Source: Rat Genome Database disease ontology annotations
Evidence codes: ISO sequence orthology

Genes annotated directly (1):
- Rfx6 (regulatory factor X, 6): ISO from ClinVar PMID:25741868

Identifier: DOID:9006077
Synonyms: Diabetes, Neonatal, with Pancreatic Hypoplasia, Intestinal Atresia, and Gallbladder Aplasia or Hypoplasia; Pancreatic Hypoplasia, Intestinal Atresia, and Gallbladder Aplasia or Hypoplasia, with or without Tracheoesophageal Fistula
Parent terms: is a gallbladder disease; is a intestinal atresia; is a syndrome; is a Tracheoesophageal Fistula; is a diabetes mellitus
